A KEGG organism pathway
Organism: Candidatus Tenderia electrophaga (Prokaryotes > Bacteria > other Gammaproteobacteria > Tenderia)
The steps and any description are KEGG's general ones. This genome's genes are matched to them by orthology.

[Genes]
- Tel_10335: transcription-repair coupling factor [K03723; EC 5.6.2.4]
- Tel_06885: ABC-ATPase UvrA [K03701]
- Tel_07675: excinuclease ABC subunit B [K03702]
- uvrC (Tel_08780): excinuclease ABC subunit C [K03703]
- Tel_13050: DNA helicase II [K03657; EC 5.6.2.4]
- uvrD (Tel_14840): DNA helicase II [K03657; EC 5.6.2.4]
- Tel_14725: DNA polymerase I [K02335; EC 2.7.7.7]
- ligA (Tel_09785): aromatic ring-opening dioxygenase LigA [K01972; EC 6.5.1.2]
- Tel_12520: hypothetical protein [K01972; EC 6.5.1.2]

The pathway described above: Nucleotide excision repair - Candidatus Tenderia electrophaga
KEGG pathway tee03420
Class: Genetic Information Processing > Replication and repair
